DUMP biosynthesis in Brachionus calyciflorus

Class: Pyrimidine metabolism. Proteins placed by automatic annotation (unreviewed entries).

Sub-pathway: dUMP from dCTP (dUTP route)
Step 2 of 2: dUTP diphosphatase (EC 3.6.1.23). Genes: OXX778_LOCUS2361 (A0A813MSR6)
  dUTP + H2O = dUMP + diphosphate + H(+) [RHEA:10248]
